# Bacterial secretion system - Komagataeibacter oboediens
KEGG pathway koi03070
Organism: Komagataeibacter oboediens (Prokaryotes > Bacteria > Alphaproteobacteria > Komagataeibacter)
Projected from a reference pathway through KEGG orthologs, so not all of it need apply to this organism.
Class: Environmental Information Processing > Membrane transport

Gram-negative bacteria secrete a wide range of proteins whose functions include biogenesis of organelles, such as pilli and flagella, nutrient acquisition, virulence, and efflux of drugs and other toxins. Six distinct secretion systems have been shown to mediate protein export through the inner and outer membranes of Gram-negative bacteria. These pathways are highly conserved throughout the Gram-negative bacterial species. In Gram-positive bacteria, secreted proteins are commonly translocated across the single membrane by the Sec pathway or the two-arginine (Tat) pathway.

Genes
LV478_10195: TolC family outer membrane protein [K12340]
LV478_06610: HlyD family type I secretion periplasmic adaptor subunit [K11003]
LV478_06605: peptidase domain-containing ABC transporter [K11004]
gspD (LV478_10950): type II secretion system secretin GspD [K02453]
LV478_10990: type II secretion system F family protein [K02455]
gspG (LV478_10975): type II secretion system major pseudopilin GspG [K02456]
LV478_10995: prepilin-type N-terminal cleavage/methylation domain-containing protein [K02457]
LV478_11000: prepilin-type N-terminal cleavage/methylation domain-containing protein [K02458]
LV478_11005: prepilin-type N-terminal cleavage/methylation domain-containing protein [K02459]
LV478_10945: type II secretion system protein GspK [K02460]
LV478_10985: ATPase, T2SS/T4P/T4SS family [K02454; EC 7.4.2.8]
secD (LV478_09260): protein translocase subunit SecD [K03072]
secF (LV478_09255): protein translocase subunit SecF [K03074]
secE (LV478_04190): preprotein translocase subunit SecE [K03073]
secG (LV478_15080): preprotein translocase subunit SecG [K03075]
secY (LV478_17830): preprotein translocase subunit SecY [K03076]
yajC (LV478_08455): preprotein translocase subunit YajC [K03210]
yidC (LV478_08615): membrane protein insertase YidC [K03217]
secA (LV478_03830): preprotein translocase subunit SecA [K03070; EC 7.4.2.8]
ftsY (LV478_07950): signal recognition particle-docking protein FtsY [K03110]
secB (LV478_08850): protein-export chaperone SecB [K03071]
ffh (LV478_17255): signal recognition particle protein [K03106; EC 3.6.5.4]
LV478_03390: twin-arginine translocase TatA/TatE family subunit [K03116]
tatB (LV478_08285): Sec-independent protein translocase protein TatB [K03117]
tatC (LV478_08290): twin-arginine translocase subunit TatC [K03118]
LV478_02940: conjugal transfer protein TraG [K03205; EC 7.4.2.8]
LV478_09645: conjugal transfer protein TraG [K03205; EC 7.4.2.8]
LV478_10745: conjugal transfer protein TraG [K03205; EC 7.4.2.8]
